(R)-pantothenate biosynthesis in Amycolatopsis marina

Class: Cofactor biosynthesis. Proteins placed by automatic annotation (unreviewed entries).

Sub-pathway: (R)-pantoate from 3-methyl-2-oxobutanoate
Step 1 of 2: 3-methyl-2-oxobutanoate hydroxymethyltransferase (EC 2.1.2.11). Genes: panB (SAMN05216266_11511, A0A1I1BL87)
  (6R)-5,10-methylene-5,6,7,8-tetrahydrofolate + 3-methyl-2-oxobutanoate + H2O = 2-dehydropantoate + (6S)-5,6,7,8-tetrahydrofolate [RHEA:11824]

Sub-pathway: beta-alanine from L-aspartate
Step 1 of 1: aspartate 1-decarboxylase (EC 4.1.1.11). Genes: panD (SAMN05216266_104262, A0A1I0Y661)
  L-aspartate + H(+) = beta-alanine + CO2 [RHEA:19497]

Sub-pathway: (R)-pantothenate from (R)-pantoate and beta-alanine
Step 1 of 1: pantoate--beta-alanine ligase (AMP-forming) (EC 6.3.2.1). Genes: panC (SAMN05216266_104263, A0A1I0Y691)
  (R)-pantoate + beta-alanine + ATP = (R)-pantothenate + AMP + diphosphate + H(+) [RHEA:10912]
